Organism: Arachis duranensis

Inferred computationally, by protein orthology, from the curated rice pathway; names of forms and residue numbers follow that pathway's proteins.

Steps (the source gives no order; links and order are inferred where one step's product is used by another):

1. Desaturation of Naringenin
Inputs: naringenin + 2OG + O2
Outputs: apigenin + SUCCA + H2O + CO2
Location: cytosol
Catalysed by: Aradu.2S9C5, flavone synthase activity (EC 1.14.20.5)
Where:
  naringenin = (S)-naringenin
  2OG = 2-oxoglutarate(2-)
  SUCCA = succinate(2-)
Leads to: step 2

2. Conversion of apigenein to luteolin
Inputs: NADPH + apigenin + O2
Outputs: H2O + luteolin + NADP+
Location: cytosol
Leads to: step 3

3. Conversion of luteolin to chrysoeriol
Inputs: luteolin + AdoMet
Outputs: Chrysoeriol + AdoHcy
Location: cytosol
Where:
  AdoMet = S-adenosyl-L-methionine zwitterion
  Chrysoeriol = 4',5,7-trihydroxy-3'-methoxyflavone
  AdoHcy = S-adenosyl-L-homocysteine zwitterion
Leads to: step 4

4. Conversion of chrysoeriol to selgin
Inputs: Chrysoeriol + O2 + NADPH
Outputs: H2O + Selgin + NADP+
Location: cytosol
Catalysed by: Aradu.R6QT2 [endoplasmic reticulum membrane], flavonoid 3'-monooxygenase activity (EC 1.14.14.82)
Where:
  Selgin = 3'-O-methyltricetin
Leads to: step 5

5. Conversion of selgin to tricin
Inputs: Selgin + AdoMet
Outputs: Tricin + AdoHcy
Location: cytosol
Catalysed by: Homologues of ROMT-9, obsolete luteolin O-methyltransferase activity (EC 2.1.1.42)
Where:
  Tricin = 3',5'-di-O-methyltricetin
  Homologues of ROMT-9 = any of Aradu.90T3L, Aradu.L1Q1S, Aradu.YE87J, Aradu.T768T, Aradu.FEK42, Aradu.08WFG, Aradu.94FCJ, Aradu.97Y2Q

Genes (10): Aradu.08WFG, Aradu.2S9C5, Aradu.90T3L, Aradu.94FCJ, Aradu.97Y2Q, Aradu.FEK42, Aradu.L1Q1S, Aradu.R6QT2, Aradu.T768T, Aradu.YE87J

These steps make up the pathway: Tricin biosynthesis
Plant Reactome R-ADU-9609573; GO: flavonoid biosynthetic process (GO:0009813)

Part of: Secondary metabolism